Pathway: Bacterial chemotaxis - Xanthomonas euroxanthea
KEGG pathway xeu02030
Organism: Xanthomonas euroxanthea (Prokaryotes > Bacteria > other Gammaproteobacteria > Xanthomonas)
The steps and any description are KEGG's general ones. This genome's genes are matched to them by orthology.
Class: Cellular Processes > Cell motility

Chemotaxis is the process by which cells sense chemical gradients in their environment and then move towards more favorable conditions. In chemotaxis, events at the receptors control autophosphorylation of the CheA histidine kinase, and the phosphohistidine is the substrate for the response regulator CheY, which catalyzes the transfer of the phosphoryl group to a conserved aspartate. The resulting CheY-P can interact with the switch mechanism in the motor. This interaction causes a change in behavior, such as in direction or speed of rotation of flagella.

Interactions and regulation (reference wiring, genes placed by orthology)
- Key: -> activation, -| inhibition, => induced expression, =| repressed expression, --- binding, -+- dissociation, ..> indirect effect, -/- lost interaction, ... state change.
- XSP_002001 [cheA]/XSP_002021 [cheA]/XSP_002797 [cheA] -> cheY/XSP_002002 [cheY]/XSP_002151 [cheY]; XSP_001303 [cheB] group (XSP_001303 [cheB], XSP_001984 [cheB], XSP_002802 [cheB], XSP_000758 [cheBR], XSP_003547 [cheBR]); XSP_002079 [cheV] (phosphorylation)
- XSP_001303 [cheB] group -> XSP_000297 [mcp] group (XSP_000297 [mcp], XSP_000342 [mcp], XSP_000467 [mcp], XSP_000474 [mcp], XSP_000636 [mcp], XSP_001329 [mcp], XSP_001757 [mcp], XSP_001766 [mcp], XSP_001845 [mcp], XSP_001987 [mcp], XSP_001991 [mcp], XSP_001992 [mcp], XSP_001993 [mcp], XSP_001994 [mcp], XSP_001995 [mcp], XSP_001997 [mcp], XSP_001998 [mcp], XSP_001999 [mcp], XSP_002088 [mcp], XSP_002159 [mcp], XSP_002298 [mcp], XSP_002431 [mcp], XSP_002798 [mcp], XSP_003034 [mcp], XSP_003107 [mcp], XSP_003132 [mcp], XSP_003288 [mcp], XSP_003570 [mcp]) (demethylation, inhibition)
- XSP_000297 [mcp] group -> the complex of XSP_001989 [cheW] group (XSP_001989 [cheW], XSP_002430 [cheW], XSP_002799 [cheW], XSP_002004 [cheW]) + XSP_002001 [cheA]/XSP_002021 [cheA]/XSP_002797 [cheA]
- cheY/XSP_002002 [cheY]/XSP_002151 [cheY] ..> the complex of fliN + fliM + fliG
- the complex of fliN + fliM + fliG ..> the complex of motA/XSP_002007 [motA] + motD/motB
- cheD -> XSP_000297 [mcp] group
- XSP_001304 [cheR] group (XSP_001304 [cheR], XSP_001986 [cheR], XSP_002801 [cheR], XSP_000758 [cheBR], XSP_003547 [cheBR]) -> XSP_000297 [mcp] group (methylation, inhibition)
- XSP_002022 [cheZ] -| cheY/XSP_002002 [cheY]/XSP_002151 [cheY] (dephosphorylation)
- fliN -| cheY/XSP_002002 [cheY]/XSP_002151 [cheY] (dephosphorylation)

Genes
- XSP_000297: HAMP domain-containing protein [K03406]
- XSP_000342: chemotaxis protein [K03406]
- XSP_000467: HAMP domain-containing protein [K03406]
- XSP_000474: HAMP domain-containing protein [K03406]
- XSP_000636: HAMP domain-containing protein [K03406]
- XSP_001329: HAMP domain-containing protein [K03406]
- XSP_001757: HAMP domain-containing protein [K03406]
- XSP_001766: HAMP domain-containing protein [K03406]
- XSP_001845: PAS domain S-box protein [K03406]
- XSP_001987: HAMP domain-containing protein [K03406]
- XSP_001991: PAS domain-containing protein [K03406]
- XSP_001992: HAMP domain-containing protein [K03406]
- XSP_001993: HAMP domain-containing protein [K03406]
- XSP_001994: HAMP domain-containing protein [K03406]
- XSP_001995: HAMP domain-containing protein [K03406]
- XSP_001997: HAMP domain-containing protein [K03406]
- XSP_001998: HAMP domain-containing protein [K03406]
- XSP_001999: HAMP domain-containing protein [K03406]
- XSP_002088: chemotaxis protein [K03406]
- XSP_002159: HAMP domain-containing protein [K03406]
- XSP_002298: HAMP domain-containing protein [K03406]
- XSP_002431: HAMP domain-containing protein [K03406]
- XSP_002798: methyl-accepting chemotaxis protein [K03406]
- XSP_003034: HAMP domain-containing protein [K03406]
- XSP_003107: methyl-accepting chemotaxis protein [K03406]
- XSP_003132: HAMP domain-containing protein [K03406]
- XSP_003288: methyl-accepting chemotaxis protein [K03406]
- XSP_003570: HAMP domain-containing protein [K03406]
- XSP_002001: chemotaxis protein CheA [K03407; EC 2.7.13.3]
- XSP_002021: chemotaxis protein CheA [K03407; EC 2.7.13.3]
- XSP_002797: chemotaxis protein CheA [K03407; EC 2.7.13.3]
- XSP_001989: chemotaxis protein CheW [K03408]
- XSP_002430: purine-binding chemotaxis protein CheW [K03408]
- XSP_002799: purine-binding chemotaxis protein CheW [K03408]
- XSP_002004: chemotaxis protein CheW [K03408]
- XSP_002002: response regulator [K03413]
- cheY (XSP_002023): chemotaxis protein CheY [K03413]
- XSP_002151: response regulator [K03413]
- XSP_002022: protein phosphatase CheZ [K03414]
- XSP_001303: chemotaxis protein CheB [K03412; EC 3.1.1.61, 3.5.1.44]
- XSP_001984: chemotaxis response regulator protein-glutamate methylesterase [K03412; EC 3.1.1.61, 3.5.1.44]
- XSP_002802: chemotaxis response regulator protein-glutamate methylesterase [K03412; EC 3.1.1.61, 3.5.1.44]
- XSP_000758: PAS domain S-box protein [K13924; EC 2.1.1.80, 3.1.1.61]
- XSP_003547: PAS domain-containing protein [K13924; EC 2.1.1.80, 3.1.1.61]
- XSP_002079: chemotaxis protein CheV [K03415]
- cheD (XSP_001985): chemoreceptor glutamine deamidase CheD [K03411; EC 3.5.1.44]
- XSP_001304: protein-glutamate O-methyltransferase CheR [K00575; EC 2.1.1.80]
- XSP_001986: chemotaxis protein CheR [K00575; EC 2.1.1.80]
- XSP_002801: protein-glutamate O-methyltransferase CheR [K00575; EC 2.1.1.80]
- fliG (XSP_002043): flagellar motor switch protein FliG [K02410]
- fliM (XSP_002037): flagellar motor switch protein FliM [K02416]
- fliN (XSP_002036): flagellar motor switch protein FliN [K02417]
- XSP_002007: flagellar motor protein [K02556]
- motA (XSP_003516): flagellar motor stator protein MotA [K02556]
- motD (XSP_002006): flagellar motor protein MotD [K02557]
- motB (XSP_003517): flagellar motor protein MotB [K02557]

Compounds on the reference map, across all species
L-Aspartate; Dipeptide; D-Ribose; D-Galactose; Maltose; Serine

Related pathways
- Flagellar assembly
